Regulon: Lus10016307.g targets
Species: Linum usitatissimum
Database: PlantRegMap
Method: promoter motif matches that lie in conserved elements or pass the FunTFBS conservation filter

Targets with a functional binding site (FunTFBS) (8):
Lus10003314.g, Lus10011416.g, Lus10012638.g, Lus10018629.g, Lus10026973.g, Lus10031685.g, Lus10035819.g, Lus10036602.g
